Selenocysteinyl-tRNA(Sec) biosynthesis in Smittium megazygosporum

Class: Aminoacyl-tRNA biosynthesis. Proteins placed by automatic annotation (unreviewed entries).

Other members. Genes: BB560_006114 (A0A2T9YGW5)
